A KEGG organism pathway
Organism: Macrosteles quadrilineatus (aster leafhopper) (Eukaryotes > Animals > Insects > other Insecta)
The steps and any description are KEGG's general ones. This genome's genes are matched to them by orthology.

Reaction sequence 1
(1) L-Ornithine <=> L-Glutamate 5-semialdehyde. L-Ornithine + 2-Oxoglutarate <=> L-Glutamate 5-semialdehyde + L-Glutamate (R00667, EC 2.6.1.13). Catalysed by ornithine--oxo-acid transaminase: Oat (128992151).
(2) L-Glutamate 5-semialdehyde <=> (S)-1-Pyrroline-5-carboxylate. L-Glutamate 5-semialdehyde <=> (S)-1-Pyrroline-5-carboxylate + H2O (R03314). Non-enzymatic.
(3) (S)-1-Pyrroline-5-carboxylate <=> L-Proline. L-Proline + NAD+ <=> (S)-1-Pyrroline-5-carboxylate + NADH + H+ (R01248, EC 1.5.1.2). Catalysed by pyrroline-5-carboxylate reductase: P5cr-2 (128989567), 128989664, 128989908, 129005950. Alternatively: L-Proline + NADP+ <=> (S)-1-Pyrroline-5-carboxylate + NADPH + H+ (R01251, EC 1.5.1.2). Catalysed by pyrroline-5-carboxylate reductase: P5cr-2, 128989664, 128989908, 129005950.
(4) L-Proline => (S)-1-Pyrroline-5-carboxylate. L-Proline + Quinone <=> (S)-1-Pyrroline-5-carboxylate + Hydroquinone (R01253, EC 1.5.5.2). Catalysed by proline dehydrogenase: 128992687, 128994266, 128997737.

Reaction sequence 2
(1) L-Glutamate => L-Glutamyl 5-phosphate. ATP + L-Glutamate <=> ADP + L-Glutamyl 5-phosphate (R00239, EC 2.7.2.11). Catalysed by delta-1-pyrroline-5-carboxylate synthetase: P5CS (128983711).
(2) L-Glutamyl 5-phosphate => L-Glutamate 5-semialdehyde. L-Glutamate 5-semialdehyde + Orthophosphate + NADP+ <=> L-Glutamyl 5-phosphate + NADPH + H+ (R03313, EC 1.2.1.41). Catalysed by delta-1-pyrroline-5-carboxylate synthetase: P5CS.
(3) L-Glutamate 5-semialdehyde <=> (S)-1-Pyrroline-5-carboxylate. L-Glutamate 5-semialdehyde <=> (S)-1-Pyrroline-5-carboxylate + H2O (R03314). Non-enzymatic.
(4) (S)-1-Pyrroline-5-carboxylate <=> L-Proline. Reaction R01251 (P5cr-2, 128989664, 128989908, 129005950), as in step 3 of reaction sequence 1.

Reaction sequence 3
(1) L-Arginine => L-Ornithine. L-Arginine + H2O <=> L-Ornithine + Urea (R00551, EC 3.5.3.1). Catalysed by arginase: 128984928, 128986460.
(2) L-Ornithine => Putrescine. L-Ornithine <=> Putrescine + CO2 (R00670, EC 4.1.1.17). Catalysed by ornithine decarboxylase: 128993912, 129005402.

Reaction sequence 4 (genes listed for only part of it)
(1) L-Arginine => Agmatine. Reaction R00566. No gene is listed for this step.
(2) Agmatine => Putrescine. Reaction R01157. No gene is listed for this step.
(3) New starting compound: S-Adenosyl-L-methionine => S-Adenosylmethioninamine. S-Adenosyl-L-methionine + H+ <=> S-Adenosylmethioninamine + CO2 (R00178, EC 4.1.1.50). Catalysed by S-adenosylmethionine decarboxylase: SamDC (128990439).
(4) S-Adenosylmethioninamine + Putrescine => Spermidine. S-Adenosylmethioninamine + Putrescine <=> 5'-Methylthioadenosine + Spermidine (R01920, EC 2.5.1.16). Catalysed by spermidine synthase: SpdS (128991145).

Further reactions
- N4-Acetylaminobutanal => 4-Acetamidobutanoate. N4-Acetylaminobutanal + NAD+ + H2O <=> 4-Acetamidobutanoate + NADH + H+ (R05050, EC 1.2.1.3). Catalysed by aldehyde dehydrogenase (NAD+): Aldh (128983244), 128983246; aldehyde dehydrogenase family 7 member A1: Aldh7A1 (128983319).
- L-Glutamate 5-semialdehyde => L-Glutamate. L-Glutamate 5-semialdehyde + NADP+ + H2O <=> L-Glutamate + NADPH + H+ (R13148, EC 1.2.1.88). Catalysed by 1-pyrroline-5-carboxylate dehydrogenase: 128988736, 128988773.
- L-Arginine => L-Arginine phosphate. ATP + L-Arginine <=> ADP + L-Arginine phosphate (R00554, EC 2.7.3.3). Catalysed by arginine kinase: 128990282, 128990998.
- L-Arginine => N(omega)-Hydroxyarginine. L-Arginine + Oxygen + NADPH + H+ <=> N(omega)-Hydroxyarginine + NADP+ + H2O (R00558, EC 1.14.13.39). Catalysed by nitric-oxide synthase, brain: Nos (128986362).
- N(omega)-Hydroxyarginine => Nitric oxide. NADPH + 2 N(omega)-Hydroxyarginine + 2 Oxygen + H+ <=> NADP+ + 2 Nitric oxide + 2 L-Citrulline + 2 H2O (R00111, EC 1.14.13.39). Catalysed by nitric-oxide synthase, brain: Nos.
- 4-Aminobutanoate => Homocarnosine. Homocarnosine + H2O <=> 4-Aminobutanoate + L-Histidine (R01992, EC 3.4.13.18). Catalysed by cytosolic nonspecific dipeptidase: Cndp2 (128995019), 128996959.
- 4-Aminobutyraldehyde => 4-Aminobutanoate. 4-Aminobutyraldehyde + NADP+ + H2O <=> 4-Aminobutanoate + NADPH + H+ (R01986, EC 1.2.1.3). Catalysed by aldehyde dehydrogenase (NAD+): Aldh, 128983246; aldehyde dehydrogenase family 7 member A1: Aldh7A1.
- 4-Aminobutyraldehyde => 4-Aminobutanoate. 4-Aminobutyraldehyde + NAD+ + H2O <=> 4-Aminobutanoate + NADH + H+ (R02549, EC 1.2.1.3). Catalysed by aldehyde dehydrogenase (NAD+): Aldh, 128983246; aldehyde dehydrogenase family 7 member A1: Aldh7A1.
- Putrescine => N-Acetylputrescine. Acetyl-CoA + Putrescine <=> CoA + N-Acetylputrescine (R01154, EC 2.3.1.57). Catalysed by diamine N-acetyltransferase: 128992506, 128993506.
- S-Adenosylmethioninamine + Spermidine => Spermine. S-Adenosylmethioninamine + Spermidine <=> 5'-Methylthioadenosine + Spermine (R02869, EC 2.5.1.22). Catalysed by spermine synthase: 128985499, 128985500, 128986359, 128986955.
- Spermine => Spermidine. Spermine + Oxygen + H2O <=> Spermidine + 3-Aminopropanal + Hydrogen peroxide (R09076, EC 1.5.3.16). Catalysed by spermine oxidase: 128986985.
- L-Glutamate 5-semialdehyde => L-Glutamate. L-Glutamate 5-semialdehyde + NAD+ + H2O <=> L-Glutamate + NADH + H+ (R00245, EC 1.2.1.88). Catalysed by 1-pyrroline-5-carboxylate dehydrogenase: 128988736, 128988773.
- (S)-1-Pyrroline-5-carboxylate => L-Glutamate. (S)-1-Pyrroline-5-carboxylate + NAD+ + 2 H2O <=> L-Glutamate + NADH + H+ (R00707, EC 1.2.1.88). Catalysed by 1-pyrroline-5-carboxylate dehydrogenase: 128988736, 128988773.
- L-Proline => Hydroxyproline. L-Proline + 2-Oxoglutarate + Oxygen <=> Hydroxyproline + Succinate + CO2 (R01252, EC 1.14.11.2). Catalysed by prolyl 4-hydroxylase: 128982424, 128986771, 128989997, 128990356, 128990450.
- L-1-Pyrroline-3-hydroxy-5-carboxylate => Hydroxyproline. Hydroxyproline + NAD+ <=> L-1-Pyrroline-3-hydroxy-5-carboxylate + NADH + H+ (R03291, EC 1.5.1.2). Catalysed by pyrroline-5-carboxylate reductase: P5cr-2, 128989664, 128989908, 129005950.
- L-1-Pyrroline-3-hydroxy-5-carboxylate => Hydroxyproline. Hydroxyproline + NADP+ <=> L-1-Pyrroline-3-hydroxy-5-carboxylate + NADPH + H+ (R03293, EC 1.5.1.2). Catalysed by pyrroline-5-carboxylate reductase: P5cr-2, 128989664, 128989908, 129005950.
- L-4-Hydroxyglutamate semialdehyde => L-erythro-4-Hydroxyglutamate. L-erythro-4-Hydroxyglutamate + NADH + H+ <=> L-4-Hydroxyglutamate semialdehyde + NAD+ + H2O (R05051, EC 1.2.1.88). Catalysed by 1-pyrroline-5-carboxylate dehydrogenase: 128988736, 128988773.
- L-erythro-4-Hydroxyglutamate => (4R)-4-Hydroxy-2-oxoglutarate. L-erythro-4-Hydroxyglutamate + 2-Oxoglutarate <=> (4R)-4-Hydroxy-2-oxoglutarate + L-Glutamate (R05052, EC 2.6.1.1). Catalysed by aspartate aminotransferase, cytoplasmic: Got1 (128985025); aspartate aminotransferase, mitochondrial: Got2 (129000794).
- (4R)-4-Hydroxy-2-oxoglutarate => Glyoxylate + Pyruvate. (4R)-4-Hydroxy-2-oxoglutarate <=> Pyruvate + Glyoxylate (R00471, EC 4.1.3.16). Catalysed by 4-hydroxy-2-oxoglutarate aldolase: 128987472, 128998301, 129004190.
- L-1-Pyrroline-3-hydroxy-5-carboxylate => L-erythro-4-Hydroxyglutamate. L-1-Pyrroline-3-hydroxy-5-carboxylate + NAD+ + 2 H2O <=> L-erythro-4-Hydroxyglutamate + NADH + H+ (R04444, EC 1.2.1.88). Catalysed by 1-pyrroline-5-carboxylate dehydrogenase: 128988736, 128988773.
- L-1-Pyrroline-3-hydroxy-5-carboxylate => L-erythro-4-Hydroxyglutamate. L-1-Pyrroline-3-hydroxy-5-carboxylate + NADP+ + 2 H2O <=> L-erythro-4-Hydroxyglutamate + NADPH + H+ (R04445, EC 1.2.1.88). Catalysed by 1-pyrroline-5-carboxylate dehydrogenase: 128988736, 128988773.
- Peptide => L-Proline. Peptide + H2O <=> L-Proline + Peptide (R00135, EC 3.4.11.5). Catalysed by cytosol aminopeptidase: 128986571, 128993860, 128995460, 128995549, 128999559.

The pathway described above: Arginine and proline metabolism - Macrosteles quadrilineatus (aster leafhopper)
KEGG pathway mqu00330
Class: Metabolism > Amino acid metabolism

Modules complete in this genome
- Polyamine biosynthesis, arginine => ornithine => putrescine (M00134)
- Proline biosynthesis, glutamate => proline (M00015)
- Proline degradation, proline => glutamate (M00970)
- Proline metabolism (M00972)
